Organism: Colletotrichum asianum. Proteins placed by automatic annotation (unreviewed entries).

Sub-pathway: phosphatidylglycerol from CDP-diacylglycerol
Step 1 of 2: CDP-diacylglycerol--glycerol-3-phosphate 1-phosphatidyltransferase (EC 2.7.8.5). Genes: GQ607_006625 (A0A8H3WKB2)
  a CDP-1,2-diacyl-sn-glycerol + sn-glycerol 3-phosphate = a 1,2-diacyl-sn-glycero-3-phospho-(1'-sn-glycero-3'-phosphate) + CMP + H(+) [RHEA:12593]

Pathway: phosphatidylglycerol biosynthesis (phospholipid metabolism) in Colletotrichum asianum.
